Selenocysteinyl-tRNA(Sec) biosynthesis in Hanseniaspora guilliermondii

Class: Aminoacyl-tRNA biosynthesis. Proteins placed by automatic annotation (unreviewed entries).

Other members. Genes: HGUI_03486 (A0A1L0FNZ6)
